# Carbohydrate metabolism > gluconeogenesis > phosphoenolpyruvate carboxykinase

Organism: Trifolium pratense
Source: MapMan bin assignment (PLAZA 5.0)

Genes assigned to this bin (3):
- TPR.G1059
- TPR.G12454
- TPR.G15267

Identifier: 3.10.1
Parent bin: Carbohydrate metabolism > gluconeogenesis
